One subsystem of phaeogem Laminaria digitata MALE, a genome-scale metabolic model of Laminaria digitata: 4 reactions and 41 genes.

- a 1-phosphatidyl-1D-myo-inositol 4,5-bisphosphate + H2O => a 1,2-diacyl-sn-glycerol + D-myo-inositol (1,4,5)-trisphosphate + H+ in the cytosol. 1-phosphatidyl-1D-myo-inositol-4,5-bisphosphate inositoltrisphosphohydrolase, encoded by (L_digitata_M_contig24334_1_1 and L_digitata_M_contig113684_1_1) or (L_digitata_M_contig21823_1_1 and L_digitata_M_contig22212_1_2) or (L_digitata_M_contig12400_1_1 and L_digitata_M_contig18737_1_1) or (L_digitata_M_contig8111_1_1) or (L_digitata_M_contig18737_1_1) or (L_digitata_M_contig113684_1_1) or (L_digitata_M_contig24334_1_1) or (L_digitata_M_contig30997_1_1 and L_digitata_M_contig56310_1_1 and L_digitata_M_contig61349_1_1 and L_digitata_M_contig367_1_1 and L_digitata_M_contig23525_1_1 and L_digitata_M_contig68536_1_1 and L_digitata_M_contig3131_2_1 and L_digitata_M_contig74156_1_1).
- ATP + a 1,2-diacyl-sn-glycerol => H+ + a phosphatidate + ADP in the cytosol. 1,2-diacylglycerol kinase (ambiguous), encoded by (L_digitata_M_contig17156_1_1) or (L_digitata_M_contig3699_1_1 and L_digitata_M_contig10413_2_1) or (L_digitata_M_contig24193_1_1 and L_digitata_M_contig52960_1_1) or (L_digitata_M_contig92048_1_1) or (L_digitata_M_contig10413_2_1) or (L_digitata_M_contig12293_1_1) or (L_digitata_M_contig33955_1_1) or (L_digitata_M_contig1807_4_1) or (L_digitata_M_contig7413_5_1) or (L_digitata_M_contig24193_1_1) or (L_digitata_M_contig9779_1_1) or (L_digitata_M_contig42_1_1) or (L_digitata_M_contig10134_1_1) or (L_digitata_M_contig3699_1_1) or (L_digitata_M_contig503_1_1) or (L_digitata_M_contig15906_2_1 and L_digitata_M_contig33955_1_1) or (L_digitata_M_contig65501_1_1 and L_digitata_M_contig3699_1_1 and L_digitata_M_contig12293_1_1 and L_digitata_M_contig92048_1_1 and L_digitata_M_contig10413_2_1) or (L_digitata_M_contig295_5_1) or (L_digitata_M_contig8013_2_1 and L_digitata_M_contig1807_4_1) or (L_digitata_M_contig102567_1_1).
- a phosphatidylcholine + H2O => a phosphatidate + choline + H+ in the cytosol. N-acylphosphatidylethanolamine-specific phospholipase D, encoded by (L_digitata_M_contig9729_1_1) or (L_digitata_M_contig154418_1_1 and L_digitata_M_contig153488_1_1) or (L_digitata_M_contig9029_1_1 and L_digitata_M_contig19266_1_1).
- a 1,2-diacyl-sn-glycerol 3-diphosphate + H2O => a phosphatidate + phosphate + H+ in the cytosol. 1,2-diacyl-sn-glycerol 3-phosphate phosphohydrolase, encoded by (L_digitata_M_contig2262_1_1) or (L_digitata_M_contig3216_1_1).

Subsystem: phosphatidate metabolism, as a signaling molecule